Organism: Alistipes communis. Proteins placed by automatic annotation (unreviewed entries).

Sub-pathway: FAD from FMN
Step 1 of 1: FAD synthase (EC 2.7.7.2); riboflavin kinase (EC 2.7.1.26). Genes: A5CBH24_23570 (A0A3D3YNF5)
  FMN + ATP + H(+) = FAD + diphosphate [RHEA:17237]
  riboflavin + ATP = FMN + ADP + H(+) [RHEA:14357]

Pathway: FAD biosynthesis (cofactor biosynthesis) in Alistipes communis.
